Mismatch repair - Collinsella stercoris
KEGG pathway cstc03430
Organism: Collinsella stercoris (Prokaryotes > Bacteria > Actinomycetota > Collinsella)
Genes are placed on KEGG's reference pathway by orthology. The organism may not use every step.
Class: Genetic Information Processing > Replication and repair

DNA mismatch repair (MMR) is a highly conserved biological pathway that plays a key role in maintaining genomic stability. MMR corrects DNA mismatches generated during DNA replication, thereby preventing mutations from becoming permanent in dividing cells. MMR also suppresses homologous recombination and was recently shown to play a role in DNA damage signaling. Defects in MMR are associated with genome-wide instability, predisposition to certain types of cancer including HNPCC, resistance to certain chemotherapeutic agents, and abnormalities in meiosis and sterility in mammalian systems. The Escherichia coli MMR pathway has been extensively studied and is well characterized. In E. coli, the mismatch-activated MutS-MutL-ATP complex licenses MutH to incise the nearest unmethylated GATC sequence. UvrD and an exonuclease generate a gap. This gap is filled by pol III and DNA ligase. The GATC sites are then methylated by Dam. Several human MMR proteins have been identified based on their homology to E. coli MMR proteins. These include human homologs of MutS and MutL. Although E. coli MutS and MutL proteins are homodimers, human MutS and MutL homologs are heterodimers. The role of hemimethylated dGATC sites as a signal for strand discrimination is not conserved from E. coli to human. Human MMR is presumed to be nick-directed in vivo, and is thought to discriminate daughter and template strands using a strand-specific nick.

Genes
- LK434_07700: UvrD-helicase domain-containing protein [K03657; EC 5.6.2.4]
- xseA (LK434_04820): exodeoxyribonuclease VII large subunit [K03601; EC 3.1.11.6]
- xseB (LK434_04815): exodeoxyribonuclease VII small subunit [K03602; EC 3.1.11.6]
- recJ (LK434_00745): single-stranded-DNA-specific exonuclease RecJ [K07462; EC 3.1.-.-]
- ssb (LK434_08240): single-stranded DNA-binding protein [K03111]
- ssb (LK434_08660): single-stranded DNA-binding protein [K03111]
- ssb (LK434_10345): single-stranded DNA-binding protein [K03111]
- dnaE (LK434_01290): DNA polymerase III subunit alpha [K02337; EC 2.7.7.7]
- dnaN (LK434_08530): DNA polymerase III subunit beta [K02338; EC 2.7.7.7]
- dnaX (LK434_07850): DNA polymerase III subunit gamma/tau [K02343; EC 2.7.7.7]
- holA (LK434_02325): DNA polymerase III subunit delta [K02340; EC 2.7.7.7]
- LK434_06450: DNA polymerase III subunit delta' [K02341; EC 2.7.7.7]
- LK434_08465: DNA polymerase III subunit epsilon [K02342; EC 2.7.7.7]
- ligA (LK434_06275): NAD-dependent DNA ligase LigA [K01972; EC 6.5.1.2]
